Organism: Strawberry lethal yellows phytoplasma CPA NZSb11, genome GCF_000397185.1 (Mycoplasmota); 1 of 14 orthologous groups of one pathway present.

- GlnS, Glutamyl-tRNA synthetase (COG0008; EC 6.1.1.17): SLY_RS01165 (WP_015637820.1, 448 aa), SLY_RS02180 (WP_015637986.1, 543 aa)
  tRNA(Glu) + L-glutamate + ATP = L-glutamyl-tRNA(Glu) + AMP + diphosphate
Not found in this genome: HemA (COG0373), HemL (COG0001), HemB (COG0113), HemC (COG0181), HemD (COG1587), HemE (COG0407), HemF (COG0408), HemN (COG0635), FldA (COG0716), HemY (COG1232), HemJ (COG1981), HemH (COG0276), CysG2 (COG1648)

Pathway or system: Heme biosynthesis.
